L-isoleucine biosynthesis in Oceanicella actignis

Class: Amino-acid biosynthesis. Proteins placed by automatic annotation (unreviewed entries).

Sub-pathway: 2-oxobutanoate from pyruvate
Step 1 of 3: (R)-citramalate synthase (EC 2.3.3.21). Genes: SAMN05216200_101146 (A0A1M7RUC5)
  pyruvate + acetyl-CoA + H2O = (3R)-citramalate + CoA + H(+) [RHEA:19045]

Sub-pathway: L-isoleucine from 2-oxobutanoate
Step 1 of 4: acetolactate synthase (EC 2.2.1.6). Genes: SAMN05216200_101405 (A0A1M7S0M1), SAMN05216200_101404 (A0A1M7S0W3)
  2 pyruvate + H(+) = (2S)-2-acetolactate + CO2 [RHEA:25249]
Step 2 of 4: ketol-acid reductoisomerase (NADP(+)) (EC 1.1.1.86); ketol-acid reductoisomerase [NAD(P)(+)] (EC 1.1.1.383). Genes: ilvC (SAMN05216200_101100, A0A1M7RSY5)
  (2R)-2,3-dihydroxy-3-methylbutanoate + NADP(+) = (2S)-2-acetolactate + NADPH + H(+) [RHEA:22068]
  (2R,3R)-2,3-dihydroxy-3-methylpentanoate + NADP(+) = (S)-2-ethyl-2-hydroxy-3-oxobutanoate + NADPH + H(+) [RHEA:13493]
Step 3 of 4: dihydroxy-acid dehydratase (EC 4.2.1.9). Genes: ilvD (SAMN05216200_110103, A0A1M7TVM2)
  (2R,3R)-2,3-dihydroxy-3-methylpentanoate = (S)-3-methyl-2-oxopentanoate + H2O [RHEA:27694]
  (2R)-2,3-dihydroxy-3-methylbutanoate = 3-methyl-2-oxobutanoate + H2O [RHEA:24809]
Step 4 of 4: branched-chain-amino-acid transaminase (EC 2.6.1.42). Genes: ilvE (SAMN05216200_10494, A0A1M7T3L6)
  L-isoleucine + 2-oxoglutarate = (S)-3-methyl-2-oxopentanoate + L-glutamate [RHEA:24801]
  L-leucine + 2-oxoglutarate = 4-methyl-2-oxopentanoate + L-glutamate [RHEA:18321]
  L-valine + 2-oxoglutarate = 3-methyl-2-oxobutanoate + L-glutamate [RHEA:24813]
